Selenocysteinyl-tRNA(Sec) biosynthesis in Candidatus Enterovibrio altilux

Class: Aminoacyl-tRNA biosynthesis. Proteins placed by automatic annotation (unreviewed entries).

Sub-pathway: L-seryl-tRNA(Sec) from L-serine and tRNA(Sec)
Step 1 of 1: serine--tRNA ligase (EC 6.1.1.11). Genes: serS (BTN50_1960, A0A291BBP6)
  tRNA(Sec) + L-serine + ATP = L-seryl-tRNA(Sec) + AMP + diphosphate + H(+) [RHEA:42580]
  tRNA(Ser) + L-serine + ATP = L-seryl-tRNA(Ser) + AMP + diphosphate + H(+) [RHEA:12292]
